Isopentenyl diphosphate biosynthesis via DXP pathway in Parafilimonas terrae

Class: Isoprenoid biosynthesis. Proteins placed by automatic annotation (unreviewed entries).

Sub-pathway: isopentenyl diphosphate from 1-deoxy-D-xylulose 5-phosphate
Step 1 of 6: 1-deoxy-D-xylulose-5-phosphate reductoisomerase (EC 1.1.1.267). Genes: dxr (SAMN05444277_11917, A0A1I5ZC65)
  2-C-methyl-D-erythritol 4-phosphate + NADP(+) = 1-deoxy-D-xylulose 5-phosphate + NADPH + H(+) [RHEA:13717]
Step 2 of 6: 2-C-methyl-D-erythritol 4-phosphate cytidylyltransferase (EC 2.7.7.60). Genes: ispD (SAMN05444277_102280, A0A1I5TSS9)
  2-C-methyl-D-erythritol 4-phosphate + CTP + H(+) = 4-CDP-2-C-methyl-D-erythritol + diphosphate [RHEA:13429]
Step 3 of 6: 4-(cytidine 5'-diphospho)-2-C-methyl-D-erythritol kinase (EC 2.7.1.148). Genes: ispE (SAMN05444277_10425, A0A1I5USU7)
  4-CDP-2-C-methyl-D-erythritol + ATP = 4-CDP-2-C-methyl-D-erythritol 2-phosphate + ADP + H(+) [RHEA:18437]
Step 4 of 6: 2-C-methyl-D-erythritol 2,4-cyclodiphosphate synthase (EC 4.6.1.12). Genes: ispF (SAMN05444277_10414, A0A1I5USC3)
  4-CDP-2-C-methyl-D-erythritol 2-phosphate = 2-C-methyl-D-erythritol 2,4-cyclic diphosphate + CMP [RHEA:23864]
Step 5 of 6: (E)-4-hydroxy-3-methylbut-2-enyl-diphosphate synthase (flavodoxin) (EC 1.17.7.3); (E)-4-hydroxy-3-methylbut-2-enyl-diphosphate synthase (ferredoxin) (EC 1.17.7.1). Genes: ispG (SAMN05444277_101363, A0A1I5RQH6)
  (2E)-4-hydroxy-3-methylbut-2-enyl diphosphate + oxidized [flavodoxin] + H2O + 2 H(+) = 2-C-methyl-D-erythritol 2,4-cyclic diphosphate + reduced [flavodoxin] [RHEA:43604]
  (2E)-4-hydroxy-3-methylbut-2-enyl diphosphate + 2 oxidized [2Fe-2S]-[ferredoxin] + H2O = 2-C-methyl-D-erythritol 2,4-cyclic diphosphate + 2 reduced [2Fe-2S]-[ferredoxin] + H(+) [RHEA:26119]
